Organism: Micromonas commoda
Source: MapMan bin assignment (PLAZA 5.0)

Component (1):
MCO15G371

MapMan bin: Cell cycle organisation > DNA replication > initiation > MCM8-9 auxiliary complex
Identifier: 13.2.2.2
Parent bin: Cell cycle organisation > DNA replication > initiation
Child terms with annotated genes: Cell cycle organisation > DNA replication > initiation > MCM8-9 auxiliary complex > component MCM8 (1)
